AGORA2 Paludibacter propionicigenes WB4: Fatty acid oxidation
Organism: Paludibacter propionicigenes WB4
3 reactions and 6 genes.
Reactions are grouped by the subsystem they have in other AGORA2 strains.

- Acetyl-CoA + ATP + Bicarbonate -> ADP + H+ + Malonyl-CoA + phosphate in the cytoplasm. Acetyl Coenzyme A Carboxylase (EC 6.4.1.2), encoded by PALPR_RS15270.
- acyl carrier protein + Malonyl-CoA <-> CoA + Malonyl-[acyl-carrier protein] in the cytoplasm. Malonyl Coenzyme A-Acp Transacylase (EC 2.3.1.85), encoded by PALPR_RS03380.
- acyl carrier protein + Acetyl-CoA <-> Acetyl-ACP + CoA in the cytoplasm. Acetyl Coenzyme A Acp Transacylase (EC 2.3.1.38), encoded by PALPR_RS10775 and (PALPR_RS01430 or PALPR_RS09220 or PALPR_RS05725).

Genes: PALPR_RS15270, PALPR_RS10775, PALPR_RS01430, PALPR_RS09220, PALPR_RS05725, PALPR_RS03380